A KEGG organism pathway
Organism: Malus sylvestris (European crab apple) (Eukaryotes > Plants > Eudicots > Rose family)
Projected from a reference pathway through KEGG orthologs, so not all of it need apply to this organism.

Reaction sequence 1:
1. sn-Glycerol 3-phosphate => 1-Acyl-sn-glycerol 3-phosphate. sn-Glycerol 3-phosphate + Acyl-CoA <=> 1-Acyl-sn-glycerol 3-phosphate + CoA (R00851, EC 2.3.1.15). Catalysed by glycerol-3-phosphate O-acyltransferase: 126606640, ATS1 (126625713); glycerol-3-phosphate O-acyltransferase 3/4: 126587425, 126624505; glycerol-3-phosphate acyltransferase: 126582459, 126582461, 126592885, 126605365, 126611188, 126612559, 126618335, 126622358, 126627927, 126628782, 126630922, GPAT3 (126634195).
2. 1-Acyl-sn-glycerol 3-phosphate => Phosphatidate. Phosphatidate + CoA <=> 1-Acyl-sn-glycerol 3-phosphate + Acyl-CoA (R02241, EC 2.3.1.51). Catalysed by 1-acyl-sn-glycerol-3-phosphate acyltransferase: 126605207, 126613869; lysocardiolipin and lysophospholipid acyltransferase: LPAT5 (126587538), LOC126603794 (126603794), LOC126632152 (126632152); lysophospholipid acyltransferase: 126617624, 126626419; lysophosphatidic acid acyltransferase / lysophosphatidylinositol acyltransferase: LOC126590779 (126590779), LOC126593107 (126593107), LOC126599227 (126599227), LOC126614758 (126614758), LOC126614759 (126614759); TAG lipase / steryl ester hydrolase / phospholipase A2 / LPA acyltransferase: SDP1 (126592791), 126598443.
3. Phosphatidate => 1,2-Diacyl-sn-glycerol. Phosphatidate + H2O <=> 1,2-Diacyl-sn-glycerol + Orthophosphate (R02239, EC 3.1.3.4). Catalysed by phosphatidate phosphatase LPIN: LOC126592757 (126592757), LOC126604046 (126604046), LOC126617861 (126617861), LOC126633124 (126633124); diacylglycerol diphosphate phosphatase / phosphatidate phosphatase: 126583201, 126597022, 126597023, 126599370, 126608813, 126608814, 126609658, 126624955.
4. 1,2-Diacyl-sn-glycerol => Triacylglycerol. Triacylglycerol + CoA <=> 1,2-Diacyl-sn-glycerol + Acyl-CoA (R02251, EC 2.3.1.20). Catalysed by diacylglycerol O-acyltransferase 2, plant: 126605141, 126608632.

Reaction sequence 2:
1. Triacylglycerol => 1,2-Diacyl-sn-glycerol. Triacylglycerol + H2O <=> 1,2-Diacyl-sn-glycerol + Fatty acid (R02250, EC 3.1.1.3). Catalysed by TAG lipase / steryl ester hydrolase / phospholipase A2 / LPA acyltransferase: SDP1, 126598443.
2. 1,2-Diacyl-sn-glycerol => 1-Acylglycerol. 1,2-Diacyl-sn-glycerol + H2O <=> 1-Acylglycerol + Fatty acid (R02687, EC 3.1.1.3). Catalysed by TAG lipase / steryl ester hydrolase / phospholipase A2 / LPA acyltransferase: SDP1, 126598443.
3. 1-Acylglycerol => Glycerol. 1-Acylglycerol + H2O <=> Glycerol + Fatty acid (R01351, EC 3.1.1.23). Catalysed by acylglycerol lipase: 126585693, 126627317.

Reaction sequence 3 (genes listed for only part of it):
1. D-Glucose 1-phosphate => UDP-glucose. UTP + D-Glucose 1-phosphate <=> Diphosphate + UDP-glucose (R00289, EC 2.7.7.9). Catalysed by UTP---glucose-1-phosphate uridylyltransferase: UGP3 (126630410).
2. UDP-glucose => UDP-6-sulfoquinovose. UDP-glucose + Sulfite <=> UDP-6-sulfoquinovose + H2O (R05775, EC 3.13.1.1). Catalysed by UDP-sulfoquinovose synthase: SQD1 (126601713).
3. UDP-6-sulfoquinovose + 1,2-Diacyl-sn-glycerol => Sulfoquinovosyldiacylglycerol. Reaction R06867. No gene is listed for this step.

Further reactions:
  sn-Glycerol 3-phosphate => Glycerol. sn-Glycerol 3-phosphate + H2O <=> Glycerol + Orthophosphate (R00841, EC 3.1.3.21). Catalysed by (DL)-glycerol-3-phosphatase: GS1 (126597434).
  1,2-Diacyl-sn-glycerol => Phosphatidate. ATP + 1,2-Diacyl-sn-glycerol <=> ADP + Phosphatidate (R02240, EC 2.7.1.107). Catalysed by diacylglycerol kinase (ATP): 126583386, 126588195, DGK3 (126596844), 126599614, DGK2 (126605485), 126607090, 126610475, 126626306.
  1,2-Diacyl-3-beta-D-galactosyl-sn-glycerol => Digalactosyl-diacylglycerol. 1,2-Diacyl-3-beta-D-galactosyl-sn-glycerol + UDP-alpha-D-galactose <=> Digalactosyl-diacylglycerol + UDP (R04469, EC 2.4.1.241). Catalysed by digalactosyldiacylglycerol synthase: 126599391.
  Digalactosyl-diacylglycerol => 1,2-Diacyl-3-beta-D-galactosyl-sn-glycerol. Digalactosyl-diacylglycerol + H2O <=> 1,2-Diacyl-3-beta-D-galactosyl-sn-glycerol + D-Galactose (R04470, EC 3.2.1.22). Catalysed by alpha-galactosidase: LOC126596076 (126596076), LOC126609006 (126609006), LOC126623073 (126623073), LOC126624830 (126624830), LOC126624831 (126624831), LOC126627739 (126627739).
  1,2-Diacyl-3-beta-D-galactosyl-sn-glycerol => 1,2-Diacyl-3-O-[beta-D-galactosyl-(1->6)-beta-D-galactosyl]-sn-glycerol. 2 1,2-Diacyl-3-beta-D-galactosyl-sn-glycerol <=> 1,2-Diacyl-3-O-[beta-D-galactosyl-(1->6)-beta-D-galactosyl]-sn-glycerol + 1,2-Diacyl-sn-glycerol (R04472, EC 2.4.1.184). Catalysed by galactolipid galactosyltransferase: SFR2 (126607805).
  1,2-Diacyl-sn-glycerol => 1,2-Diacyl-3-beta-D-galactosyl-sn-glycerol. UDP-alpha-D-galactose + 1,2-Diacyl-sn-glycerol <=> UDP + 1,2-Diacyl-3-beta-D-galactosyl-sn-glycerol (R02691, EC 2.4.1.46). Catalysed by 1,2-diacylglycerol 3-beta-galactosyltransferase: 126602396, 126632819.
  1,2-Diacyl-sn-glycerol => Triacylglycerol. Phospholipid + 1,2-Diacyl-sn-glycerol <=> Lysophospholipid + Triacylglycerol (R05333, EC 2.3.1.158). Catalysed by phospholipid:diacylglycerol acyltransferase: LOC126591442 (126591442), LOC126604143 (126604143), LOC126606472 (126606472).
  D-Glyceraldehyde <=> D-Glycerate. D-Glyceraldehyde + NAD+ + H2O <=> D-Glycerate + NADH + H+ (R01752, EC 1.2.1.3). Catalysed by aldehyde dehydrogenase (NAD+): 126585977, 126595990, 126600749, 126602230, 126602231, 126603976, 126604064, 126626217, 126632808; aldehyde dehydrogenase family 7 member A1: 126604407, 126607185.
  D-Glycerate => 3-Phospho-D-glycerate. ATP + D-Glycerate <=> ADP + 3-Phospho-D-glycerate (R01514, EC 2.7.1.31). Catalysed by D-glycerate 3-kinase: LOC126610194 (126610194).
  Glycerol <=> D-Glyceraldehyde. Glycerol + NADP+ <=> D-Glyceraldehyde + NADPH + H+ (R01041, EC 1.1.1.2). Catalysed by alcohol dehydrogenase (NADP+): LOC126592248 (126592248), LOC126594185 (126594185), LOC126594187 (126594187), LOC126594188 (126594188), LOC126594190 (126594190), LOC126596157 (126596157), LOC126607648 (126607648), LOC126618550 (126618550), LOC126618552 (126618552).

This pathway is Glycerolipid metabolism - Malus sylvestris (European crab apple).
KEGG pathway msyl00561
Class: Metabolism > Lipid metabolism

Modules complete in this genome:
  Acylglycerol degradation (M00098)
  Triacylglycerol biosynthesis (M00089)
